A KEGG organism pathway
Organism: Streptomyces qaidamensis (Prokaryotes > Bacteria > Actinomycetota > Streptomyces)
Projected from a reference pathway through KEGG orthologs, so not all of it need apply to this organism.

[Reaction sequence 1]
1. Chorismate => 3-[(1-Carboxyvinyl)oxy]benzoate. Chorismate <=> 3-[(1-Carboxyvinyl)oxy]benzoate + H2O (R10666, EC 4.2.1.151). Catalysed by chorismate dehydratase: A4E84_23455.
2. 3-[(1-Carboxyvinyl)oxy]benzoate => 6-Amino-6-deoxyfutalosine. S-Adenosyl-L-methionine + 3-[(1-Carboxyvinyl)oxy]benzoate + H2O <=> 6-Amino-6-deoxyfutalosine + L-Methionine + HCO3- (R10667, EC 2.5.1.120). Catalysed by aminodeoxyfutalosine synthase: A4E84_23385.
3. 6-Amino-6-deoxyfutalosine => Futalosine. 6-Amino-6-deoxyfutalosine + H2O <=> Futalosine + Ammonia (R10695, EC 3.5.4.40). Catalysed by aminodeoxyfutalosine deaminase: A4E84_28935.
4. Futalosine => Dehypoxanthine futalosine. Futalosine + H2O <=> Dehypoxanthine futalosine + Hypoxanthine (R08587, EC 3.2.2.26). Catalysed by futalosine hydrolase: A4E84_17895.
5. Dehypoxanthine futalosine => Cyclic dehypoxanthine futalosine. Dehypoxanthine futalosine + S-Adenosyl-L-methionine <=> Cyclic dehypoxanthine futalosine + 5'-Deoxyadenosine + L-Methionine (R08588, EC 1.21.98.1). Catalysed by cyclic dehypoxanthinyl futalosine synthase: A4E84_23660.
6. Cyclic dehypoxanthine futalosine => 1,4-Dihydroxy-6-naphthoate. Cyclic dehypoxanthine futalosine <=> 1,4-Dihydroxy-6-naphthoate + Glycerone (R08589, EC 4.1.99.29). Catalysed by 5,8-dihydroxy-2-naphthoate synthase: A4E84_17900.

[Further reactions]
* 2-Methyl-6-phytylquinol => 2,3-Dimethyl-5-phytylquinol. 2-Methyl-6-phytylquinol + S-Adenosyl-L-methionine <=> 2,3-Dimethyl-5-phytylquinol + S-Adenosyl-L-homocysteine (R07501, EC 2.1.1.295). Catalysed by MPBQ/MSBQ methyltransferase: A4E84_00975.
* 6-Geranylgeranyl-2-methylbenzene-1,4-diol => 6-Geranylgeranyl-2,3-dimethylbenzene-1,4-diol. S-Adenosyl-L-methionine + 6-Geranylgeranyl-2-methylbenzene-1,4-diol <=> S-Adenosyl-L-homocysteine + 6-Geranylgeranyl-2,3-dimethylbenzene-1,4-diol (R10710, EC 2.1.1.295). Catalysed by MPBQ/MSBQ methyltransferase: A4E84_00975.
* 4-Hydroxybenzoate + all-trans-Polyprenyl diphosphate => 4-Hydroxy-3-polyprenylbenzoate. all-trans-Polyprenyl diphosphate + 4-Hydroxybenzoate <=> 4-Hydroxy-3-polyprenylbenzoate + Diphosphate (R05000, EC 2.5.1.39). Catalysed by 4-hydroxybenzoate polyprenyltransferase: ubiA (A4E84_23365).
* 2-Methoxy-6-all-trans-polyprenyl-1,4-benzoquinol => 5-Methoxy-2-methyl-3-(all-trans-polyprenyl)benzene-1,4-diol. S-Adenosyl-L-methionine + 2-Methoxy-6-all-trans-polyprenyl-1,4-benzoquinol <=> S-Adenosyl-L-homocysteine + 5-Methoxy-2-methyl-3-(all-trans-polyprenyl)benzene-1,4-diol (R09737, EC 2.1.1.201). Catalysed by demethylmenaquinone methyltransferase / 2-methoxy-6-polyprenyl-1,4-benzoquinol methylase: A4E84_23675.
* Demethylmenaquinol => Menaquinol. Demethylmenaquinol + S-Adenosyl-L-methionine <=> Menaquinol + S-Adenosyl-L-homocysteine (R09736, EC 2.1.1.163). Catalysed by demethylmenaquinone methyltransferase / 2-methoxy-6-polyprenyl-1,4-benzoquinol methylase: A4E84_23675.
* 4-Hydroxy-3-polyprenylbenzoate => 2-Polyprenylphenol. 2-Polyprenylphenol + CO2 <=> 4-Hydroxy-3-polyprenylbenzoate (R04985, EC 4.1.1.98). Catalysed by 4-hydroxy-3-polyprenylbenzoate decarboxylase: A4E84_23360; flavin prenyltransferase: A4E84_23375.
* 2-Methyl-6-solanyl-1,4-benzoquinol => Plastoquinol-9. S-Adenosyl-L-methionine + 2-Methyl-6-solanyl-1,4-benzoquinol <=> S-Adenosyl-L-homocysteine + Plastoquinol-9 (R10709, EC 2.1.1.295). Catalysed by MPBQ/MSBQ methyltransferase: A4E84_00975.
* Phylloquinone => Phylloquinol. Phylloquinone + NADH + H+ <=> Phylloquinol + NAD+ (R03816, EC 1.6.5.2). Catalysed by NAD(P)H dehydrogenase (quinone): A4E84_23915.
* Menaquinone => Menaquinol. Menaquinone + H+ + NADH <=> Menaquinol + NAD+ (R02964, EC 1.6.5.2). Catalysed by NAD(P)H dehydrogenase (quinone): A4E84_23915.
* 3-(4-Hydroxyphenyl)pyruvate => Homogentisate. 3-(4-Hydroxyphenyl)pyruvate + Oxygen <=> Homogentisate + CO2 (R02521, EC 1.13.11.27). Catalysed by 4-hydroxyphenylpyruvate dioxygenase: A4E84_15385.
* 2-Polyprenyl-6-methoxy-1,4-benzoquinone + S-Adenosyl-L-methionine <=> 2-Polyprenyl-3-methyl-6-methoxy-1,4-benzoquinone + S-Adenosyl-L-homocysteine (R08774). Catalysed by demethylmenaquinone methyltransferase / 2-methoxy-6-polyprenyl-1,4-benzoquinol methylase: A4E84_23675.

The pathway described above: Ubiquinone and other terpenoid-quinone biosynthesis - Streptomyces qaidamensis
KEGG pathway stsi00130
Class: Metabolism > Metabolism of cofactors and vitamins

[Modules complete in this genome]
* Menaquinone biosynthesis, futalosine pathway (M00930)
